Pathway: FoxO signaling pathway - Tauraco erythrolophus (red-crested turaco)
KEGG pathway teo04068
Organism: Tauraco erythrolophus (red-crested turaco) (Eukaryotes > Animals > Birds > other Neoaves)
Derived from the reference map by orthology, which does not show that the pathway is active here.
Only part of this genome's gene assignments is listed here.
Class: Environmental Information Processing > Signal transduction

Interactions and regulation (reference wiring, genes placed by orthology):
  Key: -> activation, -| inhibition, => induced expression, =| repressed expression, --- binding, -+- dissociation, ..> indirect effect, -/- lost interaction, ... state change.
  TGFB2/TGFB3 -> TGFBR1/TGFBR2
  TGFBR1/TGFBR2 -> SMAD3
  ADP -> STK11
  STK11 -> PRKAA2 group (PRKAA2, PRKAA1, PRKAB2, PRKAB1, PRKAG2); FOXO1 group (FOXO1, FOXO3, FOXO4, FOXO6) (phosphorylation)
  PRKAA2 group -> FOXO1 group (phosphorylation)
  AMP -> STK11
  SMAD4 -> SMAD3
  MAPK9/MAPK10/MAPK8 -> FOXO1 group (phosphorylation)
  STK4 -> FOXO1 group (phosphorylation)
  NLK -| FOXO1 group (phosphorylation)
  IGF1 -> IGF1R
  IGF1R -> IRS1/IRS4
  IRS1/IRS4 -> PIK3CA group (PIK3CA, PIK3CB, PIK3CD, PIK3R2, PIK3R1, PIK3R3)
  PIK3CA group -> Phosphatidylinositol-3,4,5-trisphosphate
  Phosphatidylinositol-3,4,5-trisphosphate -> PDPK1
  PDPK1 -> CHUK/IKBKB; AKT1/AKT3; SGK1/SGK2/SGK3 (phosphorylation)
  SGK1/SGK2/SGK3 -| FOXO1 group (phosphorylation)
  AKT1/AKT3 -> CHUK/IKBKB (phosphorylation)
  AKT1/AKT3 -| FOXO1 group (phosphorylation)
  CHUK/IKBKB -| FOXO1 group (phosphorylation)
  CHUK/IKBKB -| PTEN
  PTEN -| Phosphatidylinositol-3,4,5-trisphosphate (dephosphorylation)
  INS -> INSR
  INSR -> IRS1/IRS4
  SETD7 -| FOXO1 group (methylation)
  L-Glutamate -> GRM1
  GRM1 --- HOMER2/HOMER1/HOMER3
  HOMER2/HOMER1/HOMER3 -> PIK3CA group (indirect effect)
  IL6 -> STAT3 (indirect effect)
  STAT3 -> FOXO1 group
  IL10 -> STAT3 (indirect effect)
  CSNK1E -> FOXO1 group (phosphorylation)
  MAPK13 group (MAPK13, MAPK12, MAPK14, MAPK11) -> FOXO1 group (phosphorylation)
  USP7 -| FOXO1 group
  FOXO1 group => CCNB2/CCNB3; CCND1; CCNG2; CDKN1A; RBL2; PLK1 group (PLK1, PLK2, PLK3, PLK4); GADD45G; FASLG; TNFSF10; BCL6; BNIP3; GABARAPL1/GABARAPL2; CAT; SOD2; ATM; PCK1; G6PC2/G6PC1; IL7R; KLF2; S1PR1/S1PR4; RAG1/RAG2; FBXO25/FBXO32
  EGF -> EGFR
  EGFR -> GRB2
  GRB2 -> SOS1/SOS2
  SOS1/SOS2 -> HRAS/KRAS/NRAS
  HRAS/KRAS/NRAS -> BRAF/RAF1
  BRAF/RAF1 -> MAP2K1/MAP2K2 (phosphorylation)
  MAP2K1/MAP2K2 -> MAPK1 (phosphorylation)
  MAPK1 -| FOXO1 group (phosphorylation)

Genes:
  PIK3CA (104375641): phosphatidylinositol 4,5-bisphosphate 3-kinase catalytic subunit alpha isoform [K00922; EC 2.7.1.153]
  PIK3CB (104376303): phosphatidylinositol 4,5-bisphosphate 3-kinase catalytic subunit beta isoform [K00922; EC 2.7.1.153]
  PIK3CD (104380380): LOW QUALITY PROTEIN: phosphatidylinositol 4,5-bisphosphate 3-kinase catalytic subunit delta isoform [K00922; EC 2.7.1.153]
  G6PC2 (104377080): glucose-6-phosphatase 2 [K01084; EC 3.1.3.9]
  G6PC1 (104377257): glucose-6-phosphatase [K01084; EC 3.1.3.9]
  PTEN (104370999): phosphatidylinositol 3,4,5-trisphosphate 3-phosphatase and dual-specificity protein phosphatase PTEN [K01110; EC 3.1.3.16, 3.1.3.48, 3.1.3.67]
  PCK1 (104384365): phosphoenolpyruvate carboxykinase, cytosolic [GTP] isoform X1 [K01596; EC 4.1.1.32]
  PIK3R2 (104372178): phosphatidylinositol 3-kinase regulatory subunit beta-like [K02649]
  PIK3R1 (104374535): phosphatidylinositol 3-kinase regulatory subunit alpha isoform X1 [K02649]
  PIK3R3 (104382213): phosphatidylinositol 3-kinase regulatory subunit gamma [K02649]
  HRAS (104373936): GTPase HRas [K02833]
  SOS1 (104372672): son of sevenless [K03099]
  SOS2 (104381620): son of sevenless [K03099]
  CAT (104374173): catalase [K03781; EC 1.11.1.6]
  SKP2 (104369760): S-phase kinase-associated protein 2-like [K03875]
  S1PR1 (104382346): sphingosine 1-phosphate receptor 1 [K04288]
  S1PR4 (104376188): sphingosine 1-phosphate receptor 4 [K04293]
  EGF (104375183): pro-epidermal growth factor [K04357]
  EGFR (104379087): epidermal growth factor receptor [K04361; EC 2.7.10.1]
  GRB2 (104381300): growth factor receptor-bound protein 2 isoform X1 [K04364]
  BRAF (104379857): serine/threonine-protein kinase B-raf isoform X1 [K04365; EC 2.7.11.1]
  RAF1 (104377130): RAF proto-oncogene serine/threonine-protein kinase [K04366; EC 2.7.11.1]
  MAP2K1 (104376605): LOW QUALITY PROTEIN: dual specificity mitogen-activated protein kinase kinase 1 [K04368; EC 2.7.12.2]
  MAP2K2 (104376146): LOW QUALITY PROTEIN: dual specificity mitogen-activated protein kinase kinase 2-like [K04369; EC 2.7.12.2]
  MAPK1 (104379055): LOW QUALITY PROTEIN: mitogen-activated protein kinase 1-like [K04371; EC 2.7.11.24]
  TGFBR2 (104384025): TGF-beta receptor type-2 [K04388; EC 2.7.11.30]
  FASLG (104381056): tumor necrosis factor ligand superfamily member 6 [K04389]
  GADD45G (104375824): growth arrest and DNA damage-inducible protein GADD45 gamma [K04402]
  STK4 (104381584): serine/threonine kinase 4 [K04411]
  MAPK9 (104377774): LOW QUALITY PROTEIN: mitogen-activated protein kinase 9 [K04440; EC 2.7.11.24]
  MAPK10 (104379231): mitogen-activated protein kinase 10-like [K04440; EC 2.7.11.24]
  MAPK8 (104379494): mitogen-activated protein kinase 8 isoform X1 [K04440; EC 2.7.11.24]
  MAPK13 (104371460): mitogen-activated protein kinase 13-like [K04441; EC 2.7.11.24]
  MAPK12 (104377471): mitogen-activated protein kinase 12 [K04441; EC 2.7.11.24]
  MAPK14 (104379224): mitogen-activated protein kinase 14 [K04441; EC 2.7.11.24]
  MAPK11 (104381085): mitogen-activated protein kinase 11-like [K04441; EC 2.7.11.24]
  AKT1 (104374433): RAC-alpha serine/threonine-protein kinase isoform X1 [K04456; EC 2.7.11.1]
  AKT3 (104380196): RAC-gamma serine/threonine-protein kinase isoform X1 [K04456; EC 2.7.11.1]
  CHUK (104380199): LOW QUALITY PROTEIN: inhibitor of nuclear factor kappa-B kinase subunit alpha [K04467; EC 2.7.11.10]
  NLK (104380265): serine/threonine-protein kinase NLK [K04468; EC 2.7.11.24]
  CREBBP (104372932): CREB-binding protein [K04498; EC 2.3.1.48]
  EP300 (104377528): LOW QUALITY PROTEIN: histone acetyltransferase p300 [K04498; EC 2.3.1.48]
  SMAD4 (104381283): mothers against decapentaplegic homolog 4 [K04501]
  CCND1 (104371160): G1/S-specific cyclin-D1 [K04503]
  INS (104379612): insulin [K04526]
  INSR (104372310): LOW QUALITY PROTEIN: insulin receptor-like [K04527; EC 2.7.10.1]
  SOD2 (104376907): superoxide dismutase [Mn], mitochondrial [K04564; EC 1.15.1.1]
  GRM1 (104383678): metabotropic glutamate receptor 1 [K04603]
  TGFBR1 (104374437): TGF-beta receptor type-1-like [K04674; EC 2.7.11.30]
  STAT3 (104372776): signal transducer and activator of transcription 3 [K04692]
  TNFSF10 (104370091): tumor necrosis factor ligand superfamily member 10-like [K04721]
  ATM (104380660): LOW QUALITY PROTEIN: serine-protein kinase ATM-like [K04728; EC 2.7.11.1]
  IL7R (104370273): interleukin 7 receptor [K05072]
  IGF1R (104375651): insulin-like growth factor 1 receptor [K05087; EC 2.7.10.1]
  IL6 (104371132): interleukin 6 [K05405]
  IL10 (104384067): interleukin 10 [K05443]
  IGF1 (104373406): insulin-like growth factor 1 [K05459]
  PDPK1 (104370151): 3-phosphoinositide-dependent protein kinase 1 [K06276; EC 2.7.11.1]
  CDKN1A (104382669): cyclin-dependent kinase inhibitor 1-like [K06625]
  PLK1 (104370380): serine/threonine-protein kinase PLK1 [K06631; EC 2.7.11.21]
  MDM2 (104380288): E3 ubiquitin-protein ligase Mdm2 isoform X1 [K06643; EC 2.3.2.27]
  IRS4 (104380608): insulin receptor substrate 2 [K07187]
  PRKAA2 (104378358): LOW QUALITY PROTEIN: 5'-AMP-activated protein kinase catalytic subunit alpha-2 [K07198; EC 2.7.11.31]
  PRKAA1 (104379375): 5'-AMP-activated protein kinase catalytic subunit alpha-1 [K07198; EC 2.7.11.31]
  PRKAB2 (104378187): 5'-AMP-activated protein kinase, regulatory beta subunit [K07199]
  PRKAB1 (104380032): 5'-AMP-activated protein kinase, regulatory beta subunit [K07199]
  PRKAG2 (104378484): 5'-AMP-activated protein kinase, regulatory gamma subunit [K07200]
  FOXO1 (104372346): LOW QUALITY PROTEIN: forkhead box protein O1 [K07201]
  IKBKB (104374606): inhibitor of nuclear factor kappa-B kinase subunit beta [K07209; EC 2.7.11.10]
  STK11 (104378718): serine/threonine-protein kinase STK11 [K07298; EC 2.7.11.1]
  KRAS (104373851): GTPase KRas isoform X1 [K07827]
  NRAS (104381249): GTPase NRas [K07828]
  GABARAPL1 (104377886): gamma-aminobutyric acid receptor-associated protein-like 1 [K08341]
  GABARAPL2 (104380191): gamma-aminobutyric acid receptor-associated protein-like 2 [K08341]
  PLK2 (104378264): serine/threonine-protein kinase PLK2 [K08861; EC 2.7.11.21]
  PLK3 (104381638): serine/threonine-protein kinase PLK3 [K08862; EC 2.7.11.21]
  PLK4 (104376779): serine/threonine-protein kinase PLK4 [K08863; EC 2.7.11.21]
  CSNK1E (104376486): casein kinase I isoform epsilon [K08960; EC 2.7.11.1]
  FOXG1 (104383634): forkhead box protein G1 [K09385]
  FOXO3 (104380964): forkhead box protein O3 [K09408]
  CCNG2 (104370809): cyclin G2 [K10146]
  FBXO25 (104371967): F-box only protein 25 [K10305]
  FBXO32 (104372261): F-box only protein 32 [K10305]
  RAG1 (104374949): V(D)J recombination-activating protein 1 [K10628; EC 2.3.2.27]
  RAG2 (104374948): recombination-activating protein 2 [K10988]
  SIRT1 (104377448): NAD-dependent protein deacetylase sirtuin-1 [K11411; EC 2.3.1.286]
  SETD7 (104370121): histone-lysine N-methyltransferase SETD7 [K11431; EC 2.1.1.364]
  USP7 (104376768): ubiquitin carboxyl-terminal hydrolase 7 [K11838; EC 3.4.19.12]
  FOXO4 (104373355): forkhead box protein O4-like [K12358]
  SGK1 (104374767): LOW QUALITY PROTEIN: serine/threonine-protein kinase Sgk1 [K13302; EC 2.7.11.1]
  SGK2 (104372116): serine/threonine-protein kinase Sgk2 [K13303; EC 2.7.11.1]
  SGK3 (104375323): serine/threonine-protein kinase Sgk3 [K13304; EC 2.7.11.1]
  TGFB2 (104383292): transforming growth factor beta-2 [K13376]
  TGFB3 (104379700): transforming growth factor beta-3 [K13377]
  HOMER2 (104372878): homer [K15010]
  HOMER1 (104375664): homer [K15010]
  HOMER3 (104375696): homer [K15010]
  BNIP3 (104384029): BCL2/adenovirus E1B 19 kDa protein-interacting protein 3 [K15464]
  BCL6 (104381987): B-cell lymphoma 6 protein [K15618]
  IRS1 (104369678): insulin receptor substrate 1 [K16172]
  RBL2 (104381867): LOW QUALITY PROTEIN: retinoblastoma-like protein 2 [K16332]
  KLF2 (104374913): Krueppel-like factor 2 [K17845]
  FOXO6 (104372494): forkhead box protein O3-like [K17847]
  CCNB2 (104369849): G2/mitotic-specific cyclin-B2 [K21770]
  CCNB3 (104379370): G2/mitotic-specific cyclin-B3-like [K21771]
  SMAD3 (104372989): mothers against decapentaplegic homolog 3 [K23605]
